Ribosome - Clavelina lepadiformis (light-bulb sea squirt)
KEGG pathway clep03010
Organism: Clavelina lepadiformis (light-bulb sea squirt) (Eukaryotes > Animals > other Chordates > Tunicates)
The steps and any description are KEGG's general ones. This genome's genes are matched to them by orthology.
Only part of this genome's gene assignments is listed here.
Class: Genetic Information Processing > Translation

Genes:
- 143466397: large subunit 28S/25S ribosomal RNA [K01982]
- 143466398: large subunit 28S/25S ribosomal RNA [K01982]
- 143466400: large subunit 28S/25S ribosomal RNA [K01982]
- 143466401: large subunit 28S/25S ribosomal RNA [K01982]
- 143466402: large subunit 28S/25S ribosomal RNA [K01982]
- 143466403: large subunit 28S/25S ribosomal RNA [K01982]
- 143466404: large subunit 28S/25S ribosomal RNA [K01982]
- 143466405: large subunit 28S/25S ribosomal RNA [K01982]
- 143466406: large subunit 28S/25S ribosomal RNA [K01982]
- 143466407: large subunit 28S/25S ribosomal RNA [K01982]
- 143466408: large subunit 28S/25S ribosomal RNA [K01982]
- 143466409: large subunit 28S/25S ribosomal RNA [K01982]
- 143466411: large subunit 28S/25S ribosomal RNA [K01982]
- 143466412: large subunit 28S/25S ribosomal RNA [K01982]
- 143466413: large subunit 28S/25S ribosomal RNA [K01982]
- 143466414: large subunit 28S/25S ribosomal RNA [K01982]
- 143466415: large subunit 28S/25S ribosomal RNA [K01982]
- 143466416: large subunit 28S/25S ribosomal RNA [K01982]
- 143466417: large subunit 28S/25S ribosomal RNA [K01982]
- 143466418: large subunit 28S/25S ribosomal RNA [K01982]
- 143466420: large subunit 28S/25S ribosomal RNA [K01982]
- 143466421: large subunit 28S/25S ribosomal RNA [K01982]
- 143466423: large subunit 28S/25S ribosomal RNA [K01982]
- 143466424: large subunit 28S/25S ribosomal RNA [K01982]
- 143466425: large subunit 28S/25S ribosomal RNA [K01982]
- 143466426: large subunit 28S/25S ribosomal RNA [K01982]
- 143466427: large subunit 28S/25S ribosomal RNA [K01982]
- 143466428: large subunit 28S/25S ribosomal RNA [K01982]
- 143466429: large subunit 28S/25S ribosomal RNA [K01982]
- 143466430: large subunit 28S/25S ribosomal RNA [K01982]
- 143466431: large subunit 28S/25S ribosomal RNA [K01982]
- 143466432: large subunit 28S/25S ribosomal RNA [K01982]
- 143466434: large subunit 28S/25S ribosomal RNA [K01982]
- 143466436: large subunit 28S/25S ribosomal RNA [K01982]
- 143466437: large subunit 28S/25S ribosomal RNA [K01982]
- 143466438: large subunit 28S/25S ribosomal RNA [K01982]
- 143466439: large subunit 28S/25S ribosomal RNA [K01982]
- 143466440: large subunit 28S/25S ribosomal RNA [K01982]
- 143466441: large subunit 28S/25S ribosomal RNA [K01982]
- 143466442: large subunit 28S/25S ribosomal RNA [K01982]
- 143466443: large subunit 28S/25S ribosomal RNA [K01982]
- 143466444: large subunit 28S/25S ribosomal RNA [K01982]
- 143466446: large subunit 28S/25S ribosomal RNA [K01982]
- 143466447: large subunit 28S/25S ribosomal RNA [K01982]
- 143466448: large subunit 28S/25S ribosomal RNA [K01982]
- 143466449: large subunit 28S/25S ribosomal RNA [K01982]
- 143466450: large subunit 28S/25S ribosomal RNA [K01982]
- 143466453: large subunit 28S/25S ribosomal RNA [K01982]
- 143466454: large subunit 28S/25S ribosomal RNA [K01982]
- 143466455: large subunit 28S/25S ribosomal RNA [K01982]
- 143466456: large subunit 28S/25S ribosomal RNA [K01982]
- 143466457: large subunit 28S/25S ribosomal RNA [K01982]
- 143466459: large subunit 28S/25S ribosomal RNA [K01982]
- 143466460: large subunit 28S/25S ribosomal RNA [K01982]
- 143466461: large subunit 28S/25S ribosomal RNA [K01982]
- 143466462: large subunit 28S/25S ribosomal RNA [K01982]
- 143466463: large subunit 28S/25S ribosomal RNA [K01982]
- 143466464: large subunit 28S/25S ribosomal RNA [K01982]
- 143466465: large subunit 28S/25S ribosomal RNA [K01982]
- 143466466: large subunit 28S/25S ribosomal RNA [K01982]
- 143472208: large subunit 28S/25S ribosomal RNA [K01982]
- 143472209: large subunit 28S/25S ribosomal RNA [K01982]
- 143472210: large subunit 28S/25S ribosomal RNA [K01982]
- 143472211: large subunit 28S/25S ribosomal RNA [K01982]
- 143472212: large subunit 28S/25S ribosomal RNA [K01982]
- 143472213: large subunit 28S/25S ribosomal RNA [K01982]
- 143472214: large subunit 28S/25S ribosomal RNA [K01982]
- 143472225: large subunit 28S/25S ribosomal RNA [K01982]
- 143472226: large subunit 28S/25S ribosomal RNA [K01982]
- 143472227: large subunit 28S/25S ribosomal RNA [K01982]
- 143472228: large subunit 28S/25S ribosomal RNA [K01982]
- 143472244: large subunit 28S/25S ribosomal RNA [K01982]
- 143472245: large subunit 28S/25S ribosomal RNA [K01982]
- 143472246: large subunit 28S/25S ribosomal RNA [K01982]
- 143472247: large subunit 28S/25S ribosomal RNA [K01982]
- 143472248: large subunit 28S/25S ribosomal RNA [K01982]
- 143472264: large subunit 28S/25S ribosomal RNA [K01982]
- 143472266: large subunit 28S/25S ribosomal RNA [K01982]
- 143472267: large subunit 28S/25S ribosomal RNA [K01982]
- 143472268: large subunit 28S/25S ribosomal RNA [K01982]
- 143472270: large subunit 28S/25S ribosomal RNA [K01982]
- 143472271: large subunit 28S/25S ribosomal RNA [K01982]
- 143472272: large subunit 28S/25S ribosomal RNA [K01982]
- 143472280: large subunit 28S/25S ribosomal RNA [K01982]
- 143472282: large subunit 28S/25S ribosomal RNA [K01982]
- 143472283: large subunit 28S/25S ribosomal RNA [K01982]
- 143472284: large subunit 28S/25S ribosomal RNA [K01982]
- 143472314: large subunit 28S/25S ribosomal RNA [K01982]
- 143472315: large subunit 28S/25S ribosomal RNA [K01982]
- 143472316: large subunit 28S/25S ribosomal RNA [K01982]
- 143472325: large subunit 28S/25S ribosomal RNA [K01982]
- 143472326: large subunit 28S/25S ribosomal RNA [K01982]
- 143472327: large subunit 28S/25S ribosomal RNA [K01982]
- 143472329: large subunit 28S/25S ribosomal RNA [K01982]
- 143472347: large subunit 28S/25S ribosomal RNA [K01982]
- 143472348: large subunit 28S/25S ribosomal RNA [K01982]
- 143472349: large subunit 28S/25S ribosomal RNA [K01982]
- 143472351: large subunit 28S/25S ribosomal RNA [K01982]
- 143472352: large subunit 28S/25S ribosomal RNA [K01982]
- 143472353: large subunit 28S/25S ribosomal RNA [K01982]
- 143472355: large subunit 28S/25S ribosomal RNA [K01982]
- 143472359: large subunit 28S/25S ribosomal RNA [K01982]
- 143472360: large subunit 28S/25S ribosomal RNA [K01982]
- 143472367: large subunit 28S/25S ribosomal RNA [K01982]
- 143472369: large subunit 28S/25S ribosomal RNA [K01982]
- 143472370: large subunit 28S/25S ribosomal RNA [K01982]
- 143472371: large subunit 28S/25S ribosomal RNA [K01982]
- 143472388: large subunit 28S/25S ribosomal RNA [K01982]
- 143472390: large subunit 28S/25S ribosomal RNA [K01982]
- 143472391: large subunit 28S/25S ribosomal RNA [K01982]
- 143472392: large subunit 28S/25S ribosomal RNA [K01982]
- 143472393: large subunit 28S/25S ribosomal RNA [K01982]
- 143472394: large subunit 28S/25S ribosomal RNA [K01982]
- 143472395: large subunit 28S/25S ribosomal RNA [K01982]
- 143472400: large subunit 28S/25S ribosomal RNA [K01982]
- 143472401: large subunit 28S/25S ribosomal RNA [K01982]
- 143472402: large subunit 28S/25S ribosomal RNA [K01982]
- 143472410: large subunit 28S/25S ribosomal RNA [K01982]
- 143472411: large subunit 28S/25S ribosomal RNA [K01982]
- 143472412: large subunit 28S/25S ribosomal RNA [K01982]
- 143472425: large subunit 28S/25S ribosomal RNA [K01982]
- 143472426: large subunit 28S/25S ribosomal RNA [K01982]
- 143472427: large subunit 28S/25S ribosomal RNA [K01982]
- 143472428: large subunit 28S/25S ribosomal RNA [K01982]
- 143472429: large subunit 28S/25S ribosomal RNA [K01982]
- 143472436: large subunit 28S/25S ribosomal RNA [K01982]
- 143472437: large subunit 28S/25S ribosomal RNA [K01982]
- 143472438: large subunit 28S/25S ribosomal RNA [K01982]
- 143472446: large subunit 28S/25S ribosomal RNA [K01982]
- 143472447: large subunit 28S/25S ribosomal RNA [K01982]
- 143472449: large subunit 28S/25S ribosomal RNA [K01982]
- 143472450: large subunit 28S/25S ribosomal RNA [K01982]
- 143472457: large subunit 28S/25S ribosomal RNA [K01982]
- 143472458: large subunit 28S/25S ribosomal RNA [K01982]
- 143472459: large subunit 28S/25S ribosomal RNA [K01982]
- 143472465: large subunit 28S/25S ribosomal RNA [K01982]
- 143472466: large subunit 28S/25S ribosomal RNA [K01982]
- 143472476: large subunit 28S/25S ribosomal RNA [K01982]
- 143472477: large subunit 28S/25S ribosomal RNA [K01982]
- 143472478: large subunit 28S/25S ribosomal RNA [K01982]
- 143472493: large subunit 28S/25S ribosomal RNA [K01982]
- 143472494: large subunit 28S/25S ribosomal RNA [K01982]
- 143472495: large subunit 28S/25S ribosomal RNA [K01982]
- 143472497: large subunit 28S/25S ribosomal RNA [K01982]
- 143472498: large subunit 28S/25S ribosomal RNA [K01982]
- 143472509: large subunit 28S/25S ribosomal RNA [K01982]
- 143472510: large subunit 28S/25S ribosomal RNA [K01982]
- 143472511: large subunit 28S/25S ribosomal RNA [K01982]
- 143472512: large subunit 28S/25S ribosomal RNA [K01982]
- 143472513: large subunit 28S/25S ribosomal RNA [K01982]
- 143472514: large subunit 28S/25S ribosomal RNA [K01982]
- 143472525: large subunit 28S/25S ribosomal RNA [K01982]
- 143472526: large subunit 28S/25S ribosomal RNA [K01982]
- 143472527: large subunit 28S/25S ribosomal RNA [K01982]
- 143472528: large subunit 28S/25S ribosomal RNA [K01982]
- 143472539: large subunit 28S/25S ribosomal RNA [K01982]
- 143472540: large subunit 28S/25S ribosomal RNA [K01982]
- 143472541: large subunit 28S/25S ribosomal RNA [K01982]
- 143472542: large subunit 28S/25S ribosomal RNA [K01982]
- 143472551: large subunit 28S/25S ribosomal RNA [K01982]
- 143472552: large subunit 28S/25S ribosomal RNA [K01982]
- 143472553: large subunit 28S/25S ribosomal RNA [K01982]
- 143472556: large subunit 28S/25S ribosomal RNA [K01982]
- 143472567: large subunit 28S/25S ribosomal RNA [K01982]
- 143472568: large subunit 28S/25S ribosomal RNA [K01982]
- 143472569: large subunit 28S/25S ribosomal RNA [K01982]
- 143472570: large subunit 28S/25S ribosomal RNA [K01982]
- 143472571: large subunit 28S/25S ribosomal RNA [K01982]
- 143472578: large subunit 28S/25S ribosomal RNA [K01982]
- 143472579: large subunit 28S/25S ribosomal RNA [K01982]
- 143472581: large subunit 28S/25S ribosomal RNA [K01982]
- 143472582: large subunit 28S/25S ribosomal RNA [K01982]
- 143472589: large subunit 28S/25S ribosomal RNA [K01982]
- 143472590: large subunit 28S/25S ribosomal RNA [K01982]
- 143472591: large subunit 28S/25S ribosomal RNA [K01982]
- 143472600: large subunit 28S/25S ribosomal RNA [K01982]
- 143472602: large subunit 28S/25S ribosomal RNA [K01982]
- 143472603: large subunit 28S/25S ribosomal RNA [K01982]
- 143472604: large subunit 28S/25S ribosomal RNA [K01982]
- 143472618: large subunit 28S/25S ribosomal RNA [K01982]
- 143472619: large subunit 28S/25S ribosomal RNA [K01982]
- 143472620: large subunit 28S/25S ribosomal RNA [K01982]
- 143472621: large subunit 28S/25S ribosomal RNA [K01982]
- 143472622: large subunit 28S/25S ribosomal RNA [K01982]
- 143472623: large subunit 28S/25S ribosomal RNA [K01982]
- 143472631: large subunit 28S/25S ribosomal RNA [K01982]
- 143472634: large subunit 28S/25S ribosomal RNA [K01982]
- 143472635: large subunit 28S/25S ribosomal RNA [K01982]
- 143472636: large subunit 28S/25S ribosomal RNA [K01982]
- 143472660: large subunit 28S/25S ribosomal RNA [K01982]
- 143472661: large subunit 28S/25S ribosomal RNA [K01982]
- 143472662: large subunit 28S/25S ribosomal RNA [K01982]
- 143472663: large subunit 28S/25S ribosomal RNA [K01982]
- 143472665: large subunit 28S/25S ribosomal RNA [K01982]
- 143472666: large subunit 28S/25S ribosomal RNA [K01982]
- 143472667: large subunit 28S/25S ribosomal RNA [K01982]
- 143472680: large subunit 28S/25S ribosomal RNA [K01982]
- 143472681: large subunit 28S/25S ribosomal RNA [K01982]
- 143472682: large subunit 28S/25S ribosomal RNA [K01982]
- 143472683: large subunit 28S/25S ribosomal RNA [K01982]
- 143472684: large subunit 28S/25S ribosomal RNA [K01982]
- 143472723: large subunit 28S/25S ribosomal RNA [K01982]
- 143472724: large subunit 28S/25S ribosomal RNA [K01982]
- 143472725: large subunit 28S/25S ribosomal RNA [K01982]
- 143472741: large subunit 28S/25S ribosomal RNA [K01982]
- 143472742: large subunit 28S/25S ribosomal RNA [K01982]
- 143472743: large subunit 28S/25S ribosomal RNA [K01982]
- 143472744: large subunit 28S/25S ribosomal RNA [K01982]
- 143472745: large subunit 28S/25S ribosomal RNA [K01982]
- 143472757: large subunit 28S/25S ribosomal RNA [K01982]
- 143472758: large subunit 28S/25S ribosomal RNA [K01982]
- 143472759: large subunit 28S/25S ribosomal RNA [K01982]
- 143472760: large subunit 28S/25S ribosomal RNA [K01982]
- 143472761: large subunit 28S/25S ribosomal RNA [K01982]
- 143472771: large subunit 28S/25S ribosomal RNA [K01982]
- 143472773: large subunit 28S/25S ribosomal RNA [K01982]
- 143472774: large subunit 28S/25S ribosomal RNA [K01982]
- 143472775: large subunit 28S/25S ribosomal RNA [K01982]
- 143472776: large subunit 28S/25S ribosomal RNA [K01982]
- 143472781: large subunit 28S/25S ribosomal RNA [K01982]
- 143472782: large subunit 28S/25S ribosomal RNA [K01982]
- 143472783: large subunit 28S/25S ribosomal RNA [K01982]
- 143472794: large subunit 28S/25S ribosomal RNA [K01982]
- 143472795: large subunit 28S/25S ribosomal RNA [K01982]
- 143472796: large subunit 28S/25S ribosomal RNA [K01982]
- 143472797: large subunit 28S/25S ribosomal RNA [K01982]
- 143472805: large subunit 28S/25S ribosomal RNA [K01982]
- 143472806: large subunit 28S/25S ribosomal RNA [K01982]
- 143472815: large subunit 28S/25S ribosomal RNA [K01982]
- 143472816: large subunit 28S/25S ribosomal RNA [K01982]
- 143472817: large subunit 28S/25S ribosomal RNA [K01982]
- 143472828: large subunit 28S/25S ribosomal RNA [K01982]
- 143472830: large subunit 28S/25S ribosomal RNA [K01982]
- 143472831: large subunit 28S/25S ribosomal RNA [K01982]
- 143472832: large subunit 28S/25S ribosomal RNA [K01982]
- 143472845: large subunit 28S/25S ribosomal RNA [K01982]
- 143472846: large subunit 28S/25S ribosomal RNA [K01982]
- 143472847: large subunit 28S/25S ribosomal RNA [K01982]
- 143472848: large subunit 28S/25S ribosomal RNA [K01982]
- 143472850: large subunit 28S/25S ribosomal RNA [K01982]
- 143472860: large subunit 28S/25S ribosomal RNA [K01982]
- 143472861: large subunit 28S/25S ribosomal RNA [K01982]
- 143472862: large subunit 28S/25S ribosomal RNA [K01982]
- 143472876: large subunit 28S/25S ribosomal RNA [K01982]
- 143472877: large subunit 28S/25S ribosomal RNA [K01982]
- 143472878: large subunit 28S/25S ribosomal RNA [K01982]
- 143472879: large subunit 28S/25S ribosomal RNA [K01982]
- 143472880: large subunit 28S/25S ribosomal RNA [K01982]
- 143472881: large subunit 28S/25S ribosomal RNA [K01982]
- 143472887: large subunit 28S/25S ribosomal RNA [K01982]
- 143472888: large subunit 28S/25S ribosomal RNA [K01982]
- 143472889: large subunit 28S/25S ribosomal RNA [K01982]
- 143472890: large subunit 28S/25S ribosomal RNA [K01982]
- 143472897: large subunit 28S/25S ribosomal RNA [K01982]
- 143472898: large subunit 28S/25S ribosomal RNA [K01982]
- 143472899: large subunit 28S/25S ribosomal RNA [K01982]
- 143472912: large subunit 28S/25S ribosomal RNA [K01982]
- 143472913: large subunit 28S/25S ribosomal RNA [K01982]
- 143472914: large subunit 28S/25S ribosomal RNA [K01982]
- 143472915: large subunit 28S/25S ribosomal RNA [K01982]
- 143472925: large subunit 28S/25S ribosomal RNA [K01982]
- 143472926: large subunit 28S/25S ribosomal RNA [K01982]
- 143472927: large subunit 28S/25S ribosomal RNA [K01982]
- 143472929: large subunit 28S/25S ribosomal RNA [K01982]
- 143472935: large subunit 28S/25S ribosomal RNA [K01982]
- 143472936: large subunit 28S/25S ribosomal RNA [K01982]
- 143472949: large subunit 28S/25S ribosomal RNA [K01982]
- 143472950: large subunit 28S/25S ribosomal RNA [K01982]
- 143472951: large subunit 28S/25S ribosomal RNA [K01982]
- 143472952: large subunit 28S/25S ribosomal RNA [K01982]
- 143472953: large subunit 28S/25S ribosomal RNA [K01982]
- 143472963: large subunit 28S/25S ribosomal RNA [K01982]
- 143472964: large subunit 28S/25S ribosomal RNA [K01982]
- 143472965: large subunit 28S/25S ribosomal RNA [K01982]
- 143472966: large subunit 28S/25S ribosomal RNA [K01982]
- 143472967: large subunit 28S/25S ribosomal RNA [K01982]
- 143472978: large subunit 28S/25S ribosomal RNA [K01982]
- 143472979: large subunit 28S/25S ribosomal RNA [K01982]
- 143472980: large subunit 28S/25S ribosomal RNA [K01982]
- 143472981: large subunit 28S/25S ribosomal RNA [K01982]
- 143472994: large subunit 28S/25S ribosomal RNA [K01982]
- 143472995: large subunit 28S/25S ribosomal RNA [K01982]
- 143472996: large subunit 28S/25S ribosomal RNA [K01982]
- 143472997: large subunit 28S/25S ribosomal RNA [K01982]
- 143473006: large subunit 28S/25S ribosomal RNA [K01982]
- 143473007: large subunit 28S/25S ribosomal RNA [K01982]
- 143473008: large subunit 28S/25S ribosomal RNA [K01982]
- 143473018: large subunit 28S/25S ribosomal RNA [K01982]
- 143473019: large subunit 28S/25S ribosomal RNA [K01982]
- 143473020: large subunit 28S/25S ribosomal RNA [K01982]
- 143473037: large subunit 28S/25S ribosomal RNA [K01982]
- 143473038: large subunit 28S/25S ribosomal RNA [K01982]
- 143473039: large subunit 28S/25S ribosomal RNA [K01982]
- 143473040: large subunit 28S/25S ribosomal RNA [K01982]
- 143473043: large subunit 28S/25S ribosomal RNA [K01982]
- 143473044: large subunit 28S/25S ribosomal RNA [K01982]
- 143473065: large subunit 28S/25S ribosomal RNA [K01982]
- 143473066: large subunit 28S/25S ribosomal RNA [K01982]
- 143473067: large subunit 28S/25S ribosomal RNA [K01982]
- 143473068: large subunit 28S/25S ribosomal RNA [K01982]
- 143473069: large subunit 28S/25S ribosomal RNA [K01982]
- 143473070: large subunit 28S/25S ribosomal RNA [K01982]
- 143473072: large subunit 28S/25S ribosomal RNA [K01982]
- 143473073: large subunit 28S/25S ribosomal RNA [K01982]
- 143473075: large subunit 28S/25S ribosomal RNA [K01982]
- 143473081: large subunit 28S/25S ribosomal RNA [K01982]
- 143473082: large subunit 28S/25S ribosomal RNA [K01982]
- 143473083: large subunit 28S/25S ribosomal RNA [K01982]
- 143473097: large subunit 28S/25S ribosomal RNA [K01982]
- 143473098: large subunit 28S/25S ribosomal RNA [K01982]
- 143473099: large subunit 28S/25S ribosomal RNA [K01982]
- 143473100: large subunit 28S/25S ribosomal RNA [K01982]
- 143473105: large subunit 28S/25S ribosomal RNA [K01982]
- 143473106: large subunit 28S/25S ribosomal RNA [K01982]
- 143473107: large subunit 28S/25S ribosomal RNA [K01982]
- 143473114: large subunit 28S/25S ribosomal RNA [K01982]
- 143473115: large subunit 28S/25S ribosomal RNA [K01982]
- 143473116: large subunit 28S/25S ribosomal RNA [K01982]
- 143473131: large subunit 28S/25S ribosomal RNA [K01982]
- 143473132: large subunit 28S/25S ribosomal RNA [K01982]
- 143473133: large subunit 28S/25S ribosomal RNA [K01982]
- 143473134: large subunit 28S/25S ribosomal RNA [K01982]
- 143473137: large subunit 28S/25S ribosomal RNA [K01982]
- 143473138: large subunit 28S/25S ribosomal RNA [K01982]
- 143473149: large subunit 28S/25S ribosomal RNA [K01982]
- 143473150: large subunit 28S/25S ribosomal RNA [K01982]
- 143473151: large subunit 28S/25S ribosomal RNA [K01982]
- 143473153: large subunit 28S/25S ribosomal RNA [K01982]
- 143473154: large subunit 28S/25S ribosomal RNA [K01982]
- 143473167: large subunit 28S/25S ribosomal RNA [K01982]
- 143473168: large subunit 28S/25S ribosomal RNA [K01982]
- 143473169: large subunit 28S/25S ribosomal RNA [K01982]
- 143473170: large subunit 28S/25S ribosomal RNA [K01982]
- 143473171: large subunit 28S/25S ribosomal RNA [K01982]
- 143473173: large subunit 28S/25S ribosomal RNA [K01982]
- 143450936: 5.8S ribosomal RNA [K01986]
- 143450937: 5.8S ribosomal RNA [K01986]
- 143472274: 5.8S ribosomal RNA [K01986]
- 143472431: 5.8S ribosomal RNA [K01986]
- 143472452: 5.8S ribosomal RNA [K01986]
- 143445169: large subunit ribosomal protein L10 [K02864]
- 143445334: large subunit ribosomal protein L10Ae [K02865]
- 143470450: large subunit ribosomal protein L10e [K02866]
- 143451630: large subunit ribosomal protein L11 [K02867]
- 143468920: large subunit ribosomal protein L11e [K02868]
- 143468558: large subunit ribosomal protein L12e [K02870]
- 143465729: large subunit ribosomal protein L13Ae [K02872]
- 143451302: large subunit ribosomal protein L13e [K02873]
- 143461854: large subunit ribosomal protein L14 [K02874]
- 143468438: large subunit ribosomal protein L14e [K02875]
- 143452922: large subunit ribosomal protein L15 [K02876]
- 143468765: large subunit ribosomal protein L15e [K02877]
- 143460001: large subunit ribosomal protein L16 [K02878]
- 143462261: large subunit ribosomal protein L18 [K02881]
- 143460529: large subunit ribosomal protein L18Ae [K02882]
- 143469614: large subunit ribosomal protein L18e [K02883]
- 143465608: large subunit ribosomal protein L19e [K02885]
- 143448356: large subunit ribosomal protein L21 [K02888]
- 143464459: large subunit ribosomal protein L21e [K02889]
- 143463661: large subunit ribosomal protein L22e [K02891]
- 143447401: large subunit ribosomal protein L23 [K02892]
- 143445180: large subunit ribosomal protein L23Ae [K02893]
- 143470722: large subunit ribosomal protein L23e [K02894]
- 143450148: large subunit ribosomal protein L24 [K02895]
- 143465416: large subunit ribosomal protein L26e [K02898]
- 143452277: large subunit ribosomal protein L27 [K02899]
- 143447479: large subunit ribosomal protein L27Ae [K02900]
- 143464923: large subunit ribosomal protein L27e [K02901]
- 143466372: large subunit ribosomal protein L28 [K02902]
- 143459951: large subunit ribosomal protein L3 [K02906]
- 143452864: large subunit ribosomal protein L30 [K02907]
- 143446911: large subunit ribosomal protein L30e [K02908]
- 143471641: large subunit ribosomal protein L31e [K02910]
- 143459937: large subunit ribosomal protein L32e [K02912]
- 143445027: large subunit ribosomal protein L34e [K02915]
- 143449980: large subunit ribosomal protein L35Ae [K02917]
- 143469336: large subunit ribosomal protein L35e [K02918]
- 143465549: large subunit ribosomal protein L36e [K02920]
- 143468308: large subunit ribosomal protein L37Ae [K02921]
- 143461186: large subunit ribosomal protein L37e [K02922]
- 143453003: large subunit ribosomal protein L3e [K02925]
- 143447090: ubiquitin-large subunit ribosomal protein L40e [K02927]
- 143448856: large subunit ribosomal protein L4e [K02930]
- 143460066: large subunit ribosomal protein L6e [K02934]
- 143468251: large subunit ribosomal protein L7/L12 [K02935]
- 143470798: large subunit ribosomal protein L7Ae [K02936]
- 143459992: large subunit ribosomal protein L7e [K02937]
- 143450009: large subunit ribosomal protein L8e [K02938]
- 143465628: large subunit ribosomal protein L9 [K02939]
- 143460442: large subunit ribosomal protein L9e [K02940]
- 143462891: large subunit ribosomal protein LP0 [K02941]
- 143465029: large subunit ribosomal protein LP1 [K02942]
- 143463093: large subunit ribosomal protein LP2 [K02943]
- 143459214: small subunit ribosomal protein S10e [K02947]
- 143445926: small subunit ribosomal protein S11e [K02949]
- 143448861: small subunit ribosomal protein S12e [K02951]
- 143462837: small subunit ribosomal protein S13e [K02953]
- 143460011: small subunit ribosomal protein S14e [K02955]
- 143470936: small subunit ribosomal protein S15Ae [K02957]
- 143468704: small subunit ribosomal protein S15e [K02958]
- 143472643: small subunit ribosomal protein S16 [K02959]
- 143463078: small subunit ribosomal protein S16e [K02960]
- 143446351: small subunit ribosomal protein S17 [K02961]
- 143450443: small subunit ribosomal protein S17e [K02962]
- 143465013: small subunit ribosomal protein S18e [K02964]
- 143446915: small subunit ribosomal protein S19e [K02966]
- 143445918: small subunit ribosomal protein S2 [K02967]
- 143445142: small subunit ribosomal protein S20e [K02969]
- 143450097: small subunit ribosomal protein S21e [K02971]
- 143451502: small subunit ribosomal protein S23e [K02973]
- 143471002: small subunit ribosomal protein S24e [K02974]
- 143459565: small subunit ribosomal protein S26e [K02976]
- 143445047: ubiquitin-small subunit ribosomal protein S27Ae [K02977]
- 143453559: small subunit ribosomal protein S27e [K02978]
- 143459515: small subunit ribosomal protein S28e [K02979]
- 143449752: small subunit ribosomal protein S29e [K02980]
- 143460676: small subunit ribosomal protein S2e [K02981]
- 143469118: small subunit ribosomal protein S30e [K02983]
- 143465610: small subunit ribosomal protein S3Ae [K02984]
- 143470172: small subunit ribosomal protein S4e [K02987]
- 143464506: small subunit ribosomal protein S5 [K02988]
- 143469209: small ribosomal subunit protein uS7 [K02989]
- 143448450: small subunit ribosomal protein S6 [K02990]
- 143468334: small subunit ribosomal protein S6e [K02991]
- 143461106: small subunit ribosomal protein S7 [K02992]
- 143450144: small subunit ribosomal protein S7e [K02993]
- 143464978: small subunit ribosomal protein S8e [K02995]
- 143464563: small subunit ribosomal protein S9 [K02996]
- 143468775: small subunit ribosomal protein S9e [K02997]
- 143450576: small subunit ribosomal protein SAe [K02998]
- 143465022: guanine nucleotide-binding protein subunit beta-2-like 1 protein [K14753]
- 143450345: small subunit ribosomal protein S22 [K17401]
- 143464685: small subunit ribosomal protein S23 [K17402]
- 143449747: small subunit ribosomal protein S25 [K17404]
- 143460492: small subunit ribosomal protein S26 [K17405]
- 143468542: small subunit ribosomal protein S28 [K17407]
- 143461967: small subunit ribosomal protein S29 [K17408]
- 143445717: small subunit ribosomal protein S30 [K17409]
- 143464977: small subunit ribosomal protein S31 [K17410]
- 143458696: small subunit ribosomal protein S33 [K17411]
- 143451337: small subunit ribosomal protein S34 [K17412]
- 143470043: small subunit ribosomal protein S35 [K17413]
- 143459485: large subunit ribosomal protein L37 [K17418]
- 143459740: large subunit ribosomal protein L38 [K17419]
- 143461899: large subunit ribosomal protein L39 [K17420]
- 143446350: large subunit ribosomal protein L42 [K17423]
- 143461835: large subunit ribosomal protein L43 [K17424]
- 143462718: large subunit ribosomal protein L44 [K17425; EC 3.1.26.-]
- 143445561: large subunit ribosomal protein L46 [K17427]
- 143445459: large subunit ribosomal protein L49 [K17430]
- 143446303: large subunit ribosomal protein L54 [K17435]
- 143459697: large subunit ribosomal protein L55 [K17436]
